DNA replication in Chlamydomonas incerta

Class: Genetic information processing. Proteins placed by automatic annotation (unreviewed entries).

Member: ribonucleoside-diphosphate reductase (EC 1.17.4.1). Genes: HXX76_014139 (A0A835SG99), HXX76_012161 (A0A835VU24)
  a 2'-deoxyribonucleoside 5'-diphosphate + [thioredoxin]-disulfide + H2O = a ribonucleoside 5'-diphosphate + [thioredoxin]-dithiol [RHEA:23252]
